Pathway: Ubiquinone and other terpenoid-quinone biosynthesis - Pantoea stewartii subsp. stewartii
KEGG pathway pstw00130
Organism: Pantoea stewartii subsp. stewartii (Prokaryotes > Bacteria > Enterobacteria > Pantoea)
Genes are placed on KEGG's reference pathway by orthology. The organism may not use every step.
Class: Metabolism > Metabolism of cofactors and vitamins

[Ubiquinone biosynthesis, prokaryotes, chorismate (+ polyprenyl-PP) => ubiquinol (module M00117, complete in this genome)]
1. Chorismate <=> 4-Hydroxybenzoate. 4-Hydroxybenzoate + Pyruvate <=> Chorismate (R01302, EC 4.1.3.40). Catalysed by chorismate lyase: DSJ_03055.
2. 4-Hydroxybenzoate + all-trans-Polyprenyl diphosphate => 4-Hydroxy-3-polyprenylbenzoate. all-trans-Polyprenyl diphosphate + 4-Hydroxybenzoate <=> 4-Hydroxy-3-polyprenylbenzoate + Diphosphate (R05000, EC 2.5.1.39). Catalysed by 4-hydroxybenzoate polyprenyltransferase: DSJ_03060.
3. 4-Hydroxy-3-polyprenylbenzoate => 2-Polyprenylphenol. 2-Polyprenylphenol + CO2 <=> 4-Hydroxy-3-polyprenylbenzoate (R04985, EC 4.1.1.98). Catalysed by 4-hydroxy-3-polyprenylbenzoate decarboxylase: DSJ_21885; flavin prenyltransferase: DSJ_17205.
4. 2-Polyprenylphenol => 2-Polyprenyl-6-hydroxyphenol. 2-Polyprenylphenol + NADPH + H+ + Oxygen <=> 2-Polyprenyl-6-hydroxyphenol + NADP+ + H2O (R08768, EC 1.14.13.240). Catalysed by 2-polyprenylphenol 6-hydroxylase: DSJ_04780.
5. 2-Polyprenyl-6-hydroxyphenol => 2-Polyprenyl-6-methoxyphenol. 2-Polyprenyl-6-hydroxyphenol + S-Adenosyl-L-methionine <=> 2-Polyprenyl-6-methoxyphenol + S-Adenosyl-L-homocysteine (R08769, EC 2.1.1.222). Catalysed by 2-polyprenyl-6-hydroxyphenyl methylase / 3-demethylubiquinone-9 3-methyltransferase: DSJ_16960.
6. 2-Polyprenyl-6-methoxyphenol => 2-Methoxy-6-all-trans-polyprenyl-1,4-benzoquinol. 2-Polyprenyl-6-methoxyphenol + Oxygen <=> 2-Methoxy-6-all-trans-polyprenyl-1,4-benzoquinol + H2O (R12658, EC 1.14.13.-). Catalysed by 2-octaprenyl-6-methoxyphenol hydroxylase: DSJ_04775.
7. 2-Methoxy-6-all-trans-polyprenyl-1,4-benzoquinol => 5-Methoxy-2-methyl-3-(all-trans-polyprenyl)benzene-1,4-diol. S-Adenosyl-L-methionine + 2-Methoxy-6-all-trans-polyprenyl-1,4-benzoquinol <=> S-Adenosyl-L-homocysteine + 5-Methoxy-2-methyl-3-(all-trans-polyprenyl)benzene-1,4-diol (R09737, EC 2.1.1.201). Catalysed by demethylmenaquinone methyltransferase / 2-methoxy-6-polyprenyl-1,4-benzoquinol methylase: DSJ_21925.
8. 5-Methoxy-2-methyl-3-(all-trans-polyprenyl)benzene-1,4-diol => 3-Demethylubiquinol. 5-Methoxy-2-methyl-3-(all-trans-polyprenyl)benzene-1,4-diol + Reduced acceptor + Oxygen <=> 3-Demethylubiquinol + Acceptor + H2O (R12067, EC 1.14.99.60). Catalysed by 3-demethoxyubiquinol 3-hydroxylase: ubiF (DSJ_08115).
9. 3-Demethylubiquinol => Ubiquinol. S-Adenosyl-L-methionine + 3-Demethylubiquinol <=> S-Adenosyl-L-homocysteine + Ubiquinol (R12657, EC 2.1.1.64). Catalysed by 2-polyprenyl-6-hydroxyphenyl methylase / 3-demethylubiquinone-9 3-methyltransferase: DSJ_16960.

[Ubiquinone biosynthesis, O2-independent, prokaryotes, chorismate (+ polyprenyl-PP) => ubiquinol (module M00989, complete in this genome)]
1. Chorismate <=> 4-Hydroxybenzoate. Reaction R01302 (DSJ_03055), as in step 1 of module M00117.
2. 4-Hydroxybenzoate + all-trans-Polyprenyl diphosphate => 4-Hydroxy-3-polyprenylbenzoate. Reaction R05000 (DSJ_03060), as in step 2 of module M00117.
3. 4-Hydroxy-3-polyprenylbenzoate => 2-Polyprenylphenol. Reaction R04985 (DSJ_21885, DSJ_17205), as in step 3 of module M00117.
4. 2-Polyprenylphenol => 2-Polyprenyl-6-hydroxyphenol. 2-Polyprenylphenol + Prephenate + Acceptor <=> 2-Polyprenyl-6-hydroxyphenol + Phenylpyruvate + CO2 + Reduced acceptor (R13439, EC 1.97.1.15). Catalysed by 2-(all-trans-polyprenyl)phenol 6-hydroxylase (prephenate) UbiU: DSJ_04115; 2-(all-trans-polyprenyl)phenol 6-hydroxylase (prephenate) UbiV: DSJ_04110.
5. 2-Polyprenyl-6-hydroxyphenol => 2-Polyprenyl-6-methoxyphenol. Reaction R08769 (DSJ_16960), as in step 5 of module M00117.
6. 2-Polyprenyl-6-methoxyphenol => 2-Methoxy-6-all-trans-polyprenyl-1,4-benzoquinol. 2-Polyprenyl-6-methoxyphenol + Prephenate + Acceptor <=> 2-Methoxy-6-all-trans-polyprenyl-1,4-benzoquinol + Phenylpyruvate + CO2 + Reduced acceptor (R13440, EC 1.97.1.15). Catalysed by 2-(all-trans-polyprenyl)phenol 6-hydroxylase (prephenate) UbiU: DSJ_04115; 2-(all-trans-polyprenyl)phenol 6-hydroxylase (prephenate) UbiV: DSJ_04110.
7. 2-Methoxy-6-all-trans-polyprenyl-1,4-benzoquinol => 5-Methoxy-2-methyl-3-(all-trans-polyprenyl)benzene-1,4-diol. Reaction R09737 (DSJ_21925), as in step 7 of module M00117.
8. 5-Methoxy-2-methyl-3-(all-trans-polyprenyl)benzene-1,4-diol => 3-Demethylubiquinol. 5-Methoxy-2-methyl-3-(all-trans-polyprenyl)benzene-1,4-diol + Prephenate + Acceptor <=> 3-Demethylubiquinol + Phenylpyruvate + CO2 + Reduced acceptor (R13441, EC 1.97.1.15). Catalysed by 2-(all-trans-polyprenyl)phenol 6-hydroxylase (prephenate) UbiU: DSJ_04115; 2-(all-trans-polyprenyl)phenol 6-hydroxylase (prephenate) UbiV: DSJ_04110.
9. 3-Demethylubiquinol => Ubiquinol. Reaction R12657 (DSJ_16960), as in step 9 of module M00117.

[Further reactions]
Demethylmenaquinol => Menaquinol. Demethylmenaquinol + S-Adenosyl-L-methionine <=> Menaquinol + S-Adenosyl-L-homocysteine (R09736, EC 2.1.1.163). Catalysed by demethylmenaquinone methyltransferase / 2-methoxy-6-polyprenyl-1,4-benzoquinol methylase: DSJ_21925.
Phylloquinone => Phylloquinol. Phylloquinone + NADH + H+ <=> Phylloquinol + NAD+ (R03816, EC 1.6.5.2). Catalysed by NAD(P)H dehydrogenase (quinone): DSJ_19820; NAD(P)H dehydrogenase (quinone): DSJ_09840; NAD(P)H dehydrogenase (quinone): DSJ_20980.
Links 2-Polyprenyl-3-methyl-6-methoxy-1,4-benzoquinone and 2-Polyprenyl-3-methyl-5-hydroxy-6-methoxy-1,4-benzoquinone. 2-Polyprenyl-3-methyl-6-methoxy-1,4-benzoquinone + Reduced acceptor + Oxygen <=> 2-Polyprenyl-3-methyl-5-hydroxy-6-methoxy-1,4-benzoquinone + Acceptor + H2O (R08775, EC 1.14.13.-). Catalysed by 3-demethoxyubiquinol 3-hydroxylase: ubiF.
Menaquinone => Menaquinol. Menaquinone + H+ + NADH <=> Menaquinol + NAD+ (R02964, EC 1.6.5.2). Catalysed by NAD(P)H dehydrogenase (quinone): DSJ_19820; NAD(P)H dehydrogenase (quinone): DSJ_09840; NAD(P)H dehydrogenase (quinone): DSJ_20980.
2-Polyprenyl-6-methoxyphenol + Oxygen <=> 2-Polyprenyl-6-methoxy-1,4-benzoquinone + H2O (R08773, EC 1.14.13.-). Catalysed by 2-octaprenyl-6-methoxyphenol hydroxylase: DSJ_04775.
2-Polyprenyl-6-methoxy-1,4-benzoquinone + S-Adenosyl-L-methionine <=> 2-Polyprenyl-3-methyl-6-methoxy-1,4-benzoquinone + S-Adenosyl-L-homocysteine (R08774). Catalysed by demethylmenaquinone methyltransferase / 2-methoxy-6-polyprenyl-1,4-benzoquinol methylase: DSJ_21925.

[Other genes on the map]
DSJ_04120: hypothetical protein [K24843]

[Modules complete in this genome]
Ubiquinone biosynthesis, prokaryotes, chorismate (+ polyprenyl-PP) => ubiquinol (M00117)
Ubiquinone biosynthesis, O2-independent, prokaryotes, chorismate (+ polyprenyl-PP) => ubiquinol (M00989)
